Pathway: Lysine degradation - Cobetia marina
KEGG pathway cmai00310
Organism: Cobetia marina (Prokaryotes > Bacteria > other Gammaproteobacteria > Cobetia)
Derived from the reference map by orthology, which does not show that the pathway is active here.
Class: Metabolism > Amino acid metabolism

## Reactions
5-Aminopentanoate <=> 5-Oxopentanoate. 5-Aminopentanoate + 2-Oxoglutarate <=> 5-Oxopentanoate + L-Glutamate (R02274, EC 2.6.1.48). Catalysed by 4-aminobutyrate aminotransferase / (S)-3-amino-2-methylpropionate transaminase / 5-aminovalerate transaminase: BFX80_08380.
5-Oxopentanoate <=> Glutarate. 5-Oxopentanoate + NAD+ + H2O <=> Glutarate + NADH + H+ (R02401, EC 1.2.1.20). Catalysed by succinate-semialdehyde dehydrogenase / glutarate-semialdehyde dehydrogenase: gabD (BFX80_08385), BFX80_07830, gabD (BFX80_13145).
Crotonoyl-CoA => (S)-3-Hydroxybutanoyl-CoA. (S)-3-Hydroxybutanoyl-CoA <=> Crotonoyl-CoA + H2O (R03026, EC 4.2.1.17). Catalysed by 3-hydroxyacyl-CoA dehydrogenase / enoyl-CoA hydratase / 3-hydroxybutyryl-CoA epimerase / enoyl-CoA isomerase: BFX80_14165.
(S)-3-Hydroxybutanoyl-CoA <=> Acetoacetyl-CoA. (S)-3-Hydroxybutanoyl-CoA + NAD+ <=> Acetoacetyl-CoA + NADH + H+ (R01975, EC 1.1.1.35). Catalysed by 3-hydroxyacyl-CoA dehydrogenase / enoyl-CoA hydratase / 3-hydroxybutyryl-CoA epimerase / enoyl-CoA isomerase: BFX80_14165.
Acetoacetyl-CoA => Acetyl-CoA. 2 Acetyl-CoA <=> CoA + Acetoacetyl-CoA (R00238, EC 2.3.1.9). Catalysed by acetyl-CoA C-acetyltransferase: BFX80_14370, BFX80_16410.
Delta1-Piperideine-2-carboxylate => L-Pipecolate. L-Pipecolate + NADP+ <=> Delta1-Piperideine-2-carboxylate + NADPH + H+ (R02203, EC 1.5.1.21). Catalysed by delta1-piperideine-2-carboxylate reductase: BFX80_10425.
(R)-2-Hydroxyglutarate <=> 2-Oxoglutarate (R13036, EC 1.1.-.-). Catalysed by (R)-2-hydroxyglutarate dehydrogenase: BFX80_13250.
[Dihydrolipoyllysine-residue succinyltransferase] S-glutaryldihydrolipoyllysine => Glutaryl-CoA. Glutaryl-CoA + Enzyme N6-(dihydrolipoyl)lysine <=> CoA + [Dihydrolipoyllysine-residue succinyltransferase] S-glutaryldihydrolipoyllysine (R02571, EC 2.3.1.61). Catalysed by 2-oxoglutarate dehydrogenase E2 component (dihydrolipoamide succinyltransferase): BFX80_14575.
Enzyme N6-(dihydrolipoyl)lysine => Enzyme N6-(lipoyl)lysine. Enzyme N6-(dihydrolipoyl)lysine + NAD+ <=> Enzyme N6-(lipoyl)lysine + NADH + H+ (R07618, EC 1.8.1.4). Catalysed by dihydrolipoyl dehydrogenase: BFX80_14570, BFX80_11455.
4-Trimethylammoniobutanal => 4-Trimethylammoniobutanoate. 4-Trimethylammoniobutanal + NAD+ + H2O <=> 4-Trimethylammoniobutanoate + NADH + H+ (R03283, EC 1.2.1.3). Catalysed by aldehyde dehydrogenase (NAD+): BFX80_09920, BFX80_10625, BFX80_06960.
4-Trimethylammoniobutanoate => Carnitine. 4-Trimethylammoniobutanoate + 2-Oxoglutarate + Oxygen <=> Carnitine + Succinate + CO2 (R02397, EC 1.14.11.1). Catalysed by gamma-butyrobetaine dioxygenase: BFX80_09875, BFX80_03010, BFX80_06240, BFX80_16080.
